Pathway: Starch and sucrose metabolism - Dickeya poaceiphila
KEGG pathway dic00500
Organism: Dickeya poaceiphila (Prokaryotes > Bacteria > Enterobacteria > Dickeya)
Derived from the reference map by orthology, which does not show that the pathway is active here.
Class: Metabolism > Carbohydrate metabolism

[Glycogen biosynthesis, glucose-1P => glycogen/starch (module M00854, complete in this genome)]
1. D-Glucose 1-phosphate => UDP-glucose. UTP + D-Glucose 1-phosphate <=> Diphosphate + UDP-glucose (R00289, EC 2.7.7.9). Catalysed by UTP--glucose-1-phosphate uridylyltransferase: galU (Dpoa569_001988), Dpoa569_002467.
2. UDP-glucose => Amylose. UDP-glucose + Amylose <=> UDP + Amylose (R00292, EC 2.4.1.11). Catalysed by glycogen synthase: Dpoa569_002482.
3. From the substrate of step 1: D-Glucose 1-phosphate => ADP-glucose. ATP + D-Glucose 1-phosphate <=> Diphosphate + ADP-glucose (R00948, EC 2.7.7.27). Catalysed by glucose-1-phosphate adenylyltransferase: glgC (Dpoa569_000317).
4. ADP-glucose => Amylose. ADP-glucose + Amylose <=> ADP + Amylose (R02421, EC 2.4.1.21). Catalysed by starch synthase: glgA (Dpoa569_000318).
5. Amylose <=> Starch (R02110, EC 2.4.1.18). Catalysed by 1,4-alpha-glucan branching enzyme: glgB (Dpoa569_000315).

[Glycogen degradation, glycogen => glucose-6P (module M00855, complete in this genome)]
1. Starch => D-Glucose 1-phosphate. Starch + Orthophosphate <=> Amylose + D-Glucose 1-phosphate (R02111, EC 2.4.1.1). Catalysed by glycogen phosphorylase: Dpoa569_000319, malP (Dpoa569_000328); 4-alpha-glucanotransferase: malQ (Dpoa569_000329); glycogen debranching enzyme: glgX (Dpoa569_000316).
2. D-Glucose 1-phosphate <=> D-Glucose 6-phosphate (R08639, EC 5.4.2.2). Catalysed by phosphoglucomutase: Dpoa569_002557.

[Further reactions]
  D-Glucose => D-Glucose 6-phosphate. ATP + D-Glucose <=> ADP + D-Glucose 6-phosphate (R00299, EC 2.7.1.2). Catalysed by glucokinase: Dpoa569_003857.
  D-Glucose 6-phosphate <=> D-Fructose 6-phosphate (R00771, EC 5.3.1.9). Catalysed by glucose-6-phosphate isomerase: Dpoa569_000452.
  alpha,alpha-Trehalose => alpha,alpha'-Trehalose 6-phosphate. alpha,alpha-Trehalose + Protein N(pi)-phospho-L-histidine <=> alpha,alpha'-Trehalose 6-phosphate + Protein histidine (R02780, EC 2.7.1.201). Catalysed by sugar PTS system EIIA component: Dpoa569_003148.
  Cellobiose => D-Glucose. Cellobiose + H2O <=> 2 D-Glucose (R00306, EC 3.2.1.21). Catalysed by beta-glucosidase: Dpoa569_002278, bglX (Dpoa569_002237).
  Cellobiose => 6-Phospho-beta-D-glucosyl-(1,4)-D-glucose. Protein N(pi)-phospho-L-histidine + Cellobiose <=> Protein histidine + 6-Phospho-beta-D-glucosyl-(1,4)-D-glucose (R11172, EC 2.7.1.205). Catalysed by cellobiose PTS system EIIA component: Dpoa569_000694; cellobiose PTS system EIIB component: Dpoa569_000697; cellobiose PTS system EIIC component: Dpoa569_000695.
  6-Phospho-beta-D-glucosyl-(1,4)-D-glucose => D-Glucose 6-phosphate + D-Glucose. 6-Phospho-beta-D-glucosyl-(1,4)-D-glucose + H2O <=> D-Glucose + D-Glucose 6-phosphate (R00839, EC 3.2.1.86). Catalysed by 6-phospho-beta-glucosidase: Dpoa569_000696, ascB (Dpoa569_001574), Dpoa569_003570.
  Cellodextrin => Cellobiose + D-Glucose. Cellodextrin + (n-2) H2O <=> (n-2) D-Glucose + Cellobiose (R02887, EC 3.2.1.21). Catalysed by beta-glucosidase: Dpoa569_002278, bglX.
  Maltose => D-Glucose. Maltose + H2O <=> 2 D-Glucose (R00028, EC 3.2.1.20). Catalysed by alpha-glucosidase: Dpoa569_001517.
  Maltose => Maltose 6'-phosphate. Protein N(pi)-phospho-L-histidine + Maltose <=> Protein histidine + Maltose 6'-phosphate (R04111, EC 2.7.1.208). Catalysed by sugar PTS system EIIA component: Dpoa569_003148.
  Maltose => D-Glucose + Amylose. Amylose + n D-Glucose <=> n Maltose (R05196, EC 2.4.1.25). Catalysed by 4-alpha-glucanotransferase: malQ.
  Sucrose => D-Glucose + D-Fructose. Sucrose + H2O <=> D-Fructose + D-Glucose (R00801, EC 3.2.1.20, 3.2.1.26). Catalysed by alpha-glucosidase: Dpoa569_001517; beta-fructofuranosidase: Dpoa569_003603.
  D-Fructose => D-Fructose 6-phosphate. ATP + D-Fructose <=> ADP + D-Fructose 6-phosphate (R00760, EC 2.7.1.4). Catalysed by fructokinase: Dpoa569_002741, Dpoa569_003600.
  Sucrose => Sucrose 6-phosphate. Sucrose + Protein N(pi)-phospho-L-histidine <=> Sucrose 6-phosphate + Protein histidine (R00811, EC 2.7.1.211). Catalysed by sucrose PTS system EIIBCA or EIIBC component: Dpoa569_003602.
  Sucrose 6-phosphate => D-Fructose + D-Glucose 6-phosphate. Sucrose 6-phosphate + H2O <=> D-Fructose + D-Glucose 6-phosphate (R03921, EC 3.2.1.26). Catalysed by beta-fructofuranosidase: Dpoa569_003603.
  UDP-glucose => Cellulose. UDP-glucose + Cellulose <=> UDP + Cellulose (R02889, EC 2.4.1.12). Catalysed by cellulose synthase (UDP-forming): bcsA (Dpoa569_000091).
  beta-D-Glucoside => D-Glucose. beta-D-Glucoside + H2O <=> D-Glucose + ROH (R03527, EC 3.2.1.21). Catalysed by beta-glucosidase: Dpoa569_002278, bglX.

[Modules complete in this genome]
  Glycogen degradation, glycogen => glucose-6P (M00855)
  Glycogen biosynthesis, glucose-1P => glycogen/starch (M00854)
